One subsystem of EMBL GEMs Roseivivax roseus DSM 23042, a genome-scale metabolic model of Roseivivax roseus DSM 23042: 119 reactions and 85 genes.
The model file names no subsystems; reactions are grouped by the subsystem or pathway that their identifiers have in BiGG, VMH, KEGG or MetaCyc, so a group may be only a fragment of its pathway.

1. 2-Acyl-sn-glycero-3-phosphoethanolamine (n-C12:0) transporter via facilitated diffusion (periplasm)
   2-Acyl-sn-glycero-3-phosphoethanolamine (n-C12:0) [periplasm] → 2-Acyl-sn-glycero-3-phosphoethanolamine (n-C12:0) [cytosol]

2. 2-Acyl-sn-glycero-3-phosphoethanolamine (n-C14:0) transporter via facilitated diffusion (periplasm)
   2-Acyl-sn-glycero-3-phosphoethanolamine (n-C14:0) [periplasm] → 2-Acyl-sn-glycero-3-phosphoethanolamine (n-C14:0) [cytosol]

3. 2-Acyl-sn-glycero-3-phosphoethanolamine (n-C14:1) transporter via facilitated diffusion (periplasm)
   2-Acyl-sn-glycero-3-phosphoethanolamine (n-C14:1) [periplasm] → 2-Acyl-sn-glycero-3-phosphoethanolamine (n-C14:1) [cytosol]

4. 2-Acyl-sn-glycero-3-phosphoethanolamine (n-C18:1) transporter via facilitated diffusion (periplasm)
   2-Acyl-sn-glycero-3-phosphoethanolamine (n-C18:1) [periplasm] → 2-Acyl-sn-glycero-3-phosphoethanolamine (n-C18:1) [cytosol]

5. 2DHGLCNkt tpp
   H+ [periplasm] + 2-Dehydro-D-gluconate [periplasm] → H+ [cytosol] + 2-Dehydro-D-gluconate [cytosol]

6. H+/Isovalerate symport (periplasm)
   H+ [periplasm] + 3-Methylbutanoic acid [periplasm] → H+ [cytosol] + 3-Methylbutanoic acid [cytosol]
   Genes: WP_092691601.1

7. Na+/Isovalerate symport (periplasm)
   Sodium [periplasm] + 3-Methylbutanoic acid [periplasm] → Sodium [cytosol] + 3-Methylbutanoic acid [cytosol]
   Genes: WP_092691601.1

8. 4 hydroxyphenylacetate transport in via proton symport periplasm
   H+ [periplasm] + 4-Hydroxyphenylacetate [periplasm] → H+ [cytosol] + 4-Hydroxyphenylacetate [cytosol]
   Genes: WP_092687758.1

9. Acetate reversible transport via proton symport (periplasm)
   Acetate [periplasm] + H+ [periplasm] ⇌ Acetate [cytosol] + H+ [cytosol]
   Genes: WP_092691601.1

10. Na+/Acetate symport (periplasm)
   Acetate [periplasm] + Sodium [periplasm] ⇌ Acetate [cytosol] + Sodium [cytosol]
   Genes: WP_092691601.1

11. D-alanyl-D-alanine (DalaDala) transport via ABC system (periplasm)
   ATP [cytosol] + H2O [cytosol] + D-Alanyl-D-alanine [periplasm] → ADP [cytosol] + D-Alanyl-D-alanine [cytosol] + H+ [cytosol] + Phosphate [cytosol]
   Genes: (WP_092691531.1 and WP_092691534.1 and WP_092691539.1 and WP_092691545.1 and WP_092691553.1) or (WP_092695705.1 and WP_092695707.1 and WP_092695709.1 and WP_092695711.1 and WP_092695713.1)

12. Arsenite transporter via sodium antiport (periplasm)
   Arsenite [cytosol] + Sodium [periplasm] → Sodium [cytosol] + Arsenite [periplasm]
   Genes: WP_092690572.1

13. L-aspartate transport via ABC system (periplasm), EC 3.6.3.21
   ATP [cytosol] + H2O [cytosol] + L-Aspartate [periplasm] → ADP [cytosol] + L-Aspartate [cytosol] + H+ [cytosol] + Phosphate [cytosol]
   Genes: WP_092696342.1 and WP_092696343.1 and WP_092696344.1 and WP_092696345.1

14. Butanesulfonate transport via ABC system (periplasm)
   ATP [cytosol] + H2O [cytosol] + Butanesulfonate [periplasm] → ADP [cytosol] + Butanesulfonate [cytosol] + H+ [cytosol] + Phosphate [cytosol]

15. Butyrate transport via proton symport, reversible (periplasm)
   Butyrate (n-C4:0) [periplasm] + H+ [periplasm] ⇌ Butyrate (n-C4:0) [cytosol] + H+ [cytosol]
   Genes: WP_092691601.1

16. Butyrate transport via sodium symport (periplasm)
   Butyrate (n-C4:0) [periplasm] + Sodium [periplasm] → Butyrate (n-C4:0) [cytosol] + Sodium [cytosol]
   Genes: WP_092691601.1

17. L-Cysteinylglycine (Cys-Gly) transport via ABC system (periplasm)
   ATP [cytosol] + H2O [cytosol] + Cys-Gly [periplasm] → ADP [cytosol] + Cys-Gly [cytosol] + H+ [cytosol] + Phosphate [cytosol]
   Genes: WP_092695705.1 and WP_092695707.1 and WP_092695709.1 and WP_092695711.1 and WP_092695713.1

18. Choline transport via ABC system (periplasm)
   ATP [cytosol] + H2O [cytosol] + Choline [periplasm] → ADP [cytosol] + Choline [cytosol] + H+ [cytosol] + Phosphate [cytosol]
   Genes: WP_092695687.1 and WP_092695689.1 and WP_092695691.1 and WP_092695693.1

19. Choline transport via proton symport (periplasm)
   Choline [periplasm] + H+ [periplasm] → Choline [cytosol] + H+ [cytosol]
   Genes: WP_092686918.1 or WP_092695067.1

20. CO2 transporter via diffusion (periplasm)
   CO2 [periplasm] ⇌ CO2 [cytosol]
   Genes: none (spontaneous)

21. L-carnitine transport via ABC system (periplasm)
   ATP [cytosol] + H2O [cytosol] + L-Carnitine [periplasm] → ADP [cytosol] + L-Carnitine [cytosol] + H+ [cytosol] + Phosphate [cytosol]
   Genes: WP_092693523.1 and WP_092693525.1 and WP_092694093.1

22. L-carnitine outward transport (H+ antiport)
   L-Carnitine [periplasm] + H+ [periplasm] ⇌ L-Carnitine [cytosol] + H+ [cytosol]

23. D-carnitine transport via ABC system (periplasm)
   ATP [cytosol] + H2O [cytosol] + D-Carnitine [periplasm] → ADP [cytosol] + D-Carnitine [cytosol] + H+ [cytosol] + Phosphate [cytosol]
   Genes: WP_092693523.1 and WP_092693525.1 and WP_092694093.1

24. D-carnitine outward transport (H+ antiport)
   D-Carnitine [periplasm] + H+ [periplasm] ⇌ D-Carnitine [cytosol] + H+ [cytosol]

25. Crotonobetaine transport via ABC system (periplasm)
   ATP [cytosol] + H2O [cytosol] + Crotonobetaine [periplasm] → ADP [cytosol] + Crotonobetaine [cytosol] + H+ [cytosol] + Phosphate [cytosol]
   Genes: WP_092693523.1 and WP_092693525.1 and WP_092694093.1

26. Cronobetaine outward transport (H+ antiport)
   Crotonobetaine [periplasm] + H+ [periplasm] ⇌ Crotonobetaine [cytosol] + H+ [cytosol]

27. D-alanine transport in via proton symport (periplasm)
   D-Alanine [periplasm] + H+ [periplasm] → D-Alanine [cytosol] + H+ [cytosol]

28. D-arabinose transport via proton antiport (periplasm)
   H+ [periplasm] + D Arabinose [cytosol] → H+ [cytosol] + D Arabinose [periplasm]
   Genes: WP_092692981.1 or WP_092695541.1

29. Ethanesulfonate transport via ABC system (periplasm)
   ATP [cytosol] + H2O [cytosol] + Ethanesulfonate [periplasm] → ADP [cytosol] + Ethanesulfonate [cytosol] + H+ [cytosol] + Phosphate [cytosol]

30. Ethanol reversible transport via diffusion (periplasm)
   Ethanol [periplasm] ⇌ Ethanol [cytosol]
   Genes: none (spontaneous)

31. Enterochelin transport2 via ABC system periplasm
   ATP [cytosol] + Enterochelin [cytosol] + H2O [cytosol] → ADP [cytosol] + H+ [cytosol] + Phosphate [cytosol] + Enterochelin [periplasm]
   Genes: WP_092691063.1

32. Sn-glycerol-3-phosphocholine transport via ABC system (periplasm)
   ATP [cytosol] + H2O [cytosol] + Sn-Glycero-3-phosphocholine [periplasm] → ADP [cytosol] + Sn-Glycero-3-phosphocholine [cytosol] + H+ [cytosol] + Phosphate [cytosol]
   Genes: (WP_092695625.1 and WP_092695778.1 and WP_092695780.1 and WP_092695782.1) or (WP_092695776.1 and WP_092695778.1 and WP_092695780.1 and WP_092695782.1)

33. Sn-glycerol-3-phosphoethanolamine transport via ABC system (periplasm)
   ATP [cytosol] + H2O [cytosol] + Sn-Glycero-3-phosphoethanolamine [periplasm] → ADP [cytosol] + Sn-Glycero-3-phosphoethanolamine [cytosol] + H+ [cytosol] + Phosphate [cytosol]
   Genes: (WP_092695625.1 and WP_092695778.1 and WP_092695780.1 and WP_092695782.1) or (WP_092695776.1 and WP_092695778.1 and WP_092695780.1 and WP_092695782.1)

34. Sn-glycerol-3-phosphoglycerol transport via ABC system (periplasm)
   ATP [cytosol] + H2O [cytosol] + Glycerophosphoglycerol [periplasm] → ADP [cytosol] + Glycerophosphoglycerol [cytosol] + H+ [cytosol] + Phosphate [cytosol]
   Genes: (WP_092695625.1 and WP_092695778.1 and WP_092695780.1 and WP_092695782.1) or (WP_092695776.1 and WP_092695778.1 and WP_092695780.1 and WP_092695782.1)

35. Sn-glycerol-3-phosphoethanolamine transport via ABC system (periplasm)
   ATP [cytosol] + H2O [cytosol] + Sn-Glycero-3-phospho-1-inositol [periplasm] → ADP [cytosol] + Sn-Glycero-3-phospho-1-inositol [cytosol] + H+ [cytosol] + Phosphate [cytosol]
   Genes: (WP_092695625.1 and WP_092695778.1 and WP_092695780.1 and WP_092695782.1) or (WP_092695776.1 and WP_092695778.1 and WP_092695780.1 and WP_092695782.1)

36. Sn-glycerol-3-phosphoserine transport via ABC system (periplasm)
   ATP [cytosol] + H2O [cytosol] + Glycerophosphoserine [periplasm] → ADP [cytosol] + Glycerophosphoserine [cytosol] + H+ [cytosol] + Phosphate [cytosol]
   Genes: (WP_092695625.1 and WP_092695778.1 and WP_092695780.1 and WP_092695782.1) or (WP_092695776.1 and WP_092695778.1 and WP_092695780.1 and WP_092695782.1)

37. D-galactose transport via ABC system (periplasm), EC 3.6.3.17
   ATP [cytosol] + H2O [cytosol] + D-Galactose [periplasm] → ADP [cytosol] + D-Galactose [cytosol] + H+ [cytosol] + Phosphate [cytosol]
   Genes: (WP_092692022.1 and WP_092695963.1 and WP_092695964.1 and WP_092695966.1) or (WP_092695963.1 and WP_092695964.1 and WP_092695965.1 and WP_092695966.1)

38. L-galactonate transport via proton symport (periplasm)
   L-Galactonate [periplasm] + H+ [periplasm] → L-Galactonate [cytosol] + H+ [cytosol]

39. D-gluconate transport via proton symport, reversible (periplasm)
   D-Gluconate [periplasm] + H+ [periplasm] ⇌ D-Gluconate [cytosol] + H+ [cytosol]

40. L-glutamate transport via ABC system (periplasm), EC 3.6.3.21
   ATP [cytosol] + H2O [cytosol] + L-Glutamate [periplasm] → ADP [cytosol] + L-Glutamate [cytosol] + H+ [cytosol] + Phosphate [cytosol]
   Genes: WP_092696342.1 and WP_092696343.1 and WP_092696344.1 and WP_092696345.1

41. Glycine betaine transport via ABC system (periplasm)
   ATP [cytosol] + H2O [cytosol] + Glycine betaine [periplasm] → ADP [cytosol] + Glycine betaine [cytosol] + H+ [cytosol] + Phosphate [cytosol]
   Genes: (WP_092694769.1 and WP_092694771.1 and WP_092694783.1) or (WP_092695687.1 and WP_092695689.1 and WP_092695691.1 and WP_092695693.1)

42. Sn-Glycerol 2-phosphate transport via ABC system (periplasm)
   ATP [cytosol] + H2O [cytosol] + Glycerol 2-phosphate [periplasm] → ADP [cytosol] + Glycerol 2-phosphate [cytosol] + H+ [cytosol] + Phosphate [cytosol]
   Genes: (WP_092695625.1 and WP_092695778.1 and WP_092695780.1 and WP_092695782.1) or (WP_092695776.1 and WP_092695778.1 and WP_092695780.1 and WP_092695782.1)

43. Sn-Glycerol 3-phosphate transport via ABC system (periplasm), EC 3.6.3.20
   ATP [cytosol] + H2O [cytosol] + Glycerol 3-phosphate [periplasm] → ADP [cytosol] + Glycerol 3-phosphate [cytosol] + H+ [cytosol] + Phosphate [cytosol]
   Genes: (WP_092695625.1 and WP_092695778.1 and WP_092695780.1 and WP_092695782.1) or (WP_092695776.1 and WP_092695778.1 and WP_092695780.1 and WP_092695782.1)

44. Glycerol transport via channel (periplasm)
   Glycerol [cytosol] ⇌ Glycerol [periplasm]
   Genes: none (spontaneous)

45. Glutathione export via ABC system (cytoplasm to periplasm)
   ATP [cytosol] + Reduced glutathione [cytosol] + H2O [cytosol] → ADP [cytosol] + H+ [cytosol] + Phosphate [cytosol] + Reduced glutathione [periplasm]

46. H2O transport via diffusion (periplasm)
   H2O [periplasm] ⇌ H2O [cytosol]
   Genes: none (spontaneous)

47. H2s transport (periplasm)
   Hydrogen sulfide [cytosol] → Hydrogen sulfide [periplasm]
   Genes: none (spontaneous)

48. Hexanoate transport via proton symport, reversible (periplasm)
   H+ [periplasm] + Hexanoate (n-C6:0) [periplasm] ⇌ H+ [cytosol] + Hexanoate (n-C6:0) [cytosol]

49. L-histidine transport via ABC system (periplasm), EC 3.6.3.21
   ATP [cytosol] + H2O [cytosol] + L-Histidine [periplasm] → ADP [cytosol] + H+ [cytosol] + L-Histidine [cytosol] + Phosphate [cytosol]
   Genes: (WP_092692158.1 and WP_092695954.1) or (WP_092696342.1 and WP_092696343.1 and WP_092696344.1 and WP_092696345.1) or (WP_092686609.1 and WP_092686611.1 and WP_092686613.1 and WP_092686615.1 and WP_092686617.1)

50. L-isoleucine transport via ABC system (periplasm)
   ATP [cytosol] + H2O [cytosol] + L-Isoleucine [periplasm] → ADP [cytosol] + H+ [cytosol] + L-Isoleucine [cytosol] + Phosphate [cytosol]
   Genes: WP_092696342.1 and WP_092696343.1 and WP_092696344.1 and WP_092696345.1

51. Na+/myo-inositol symporter (periplasm)
   Myo-Inositol [periplasm] + Sodium [periplasm] → Myo-Inositol [cytosol] + Sodium [cytosol]
   Genes: WP_092694874.1

52. Isethionate transport via ABC system (periplasm)
   ATP [cytosol] + H2O [cytosol] + Isethionic acid [periplasm] → ADP [cytosol] + H+ [cytosol] + Isethionic acid [cytosol] + Phosphate [cytosol]

53. KDO(2)-lipid IV A transport via ABC system (periplasm)
   ATP [cytosol] + H2O [cytosol] + KDO(2)-lipid IV(A) [cytosol] → ADP [cytosol] + H+ [cytosol] + Phosphate [cytosol] + KDO(2)-lipid IV(A) [periplasm]
   Genes: WP_092689350.1 or WP_092691063.1

54. Lactose transport via proton aniport (periplasm)
   Lactose [cytosol] + H+ [periplasm] → H+ [cytosol] + Lactose [periplasm]
   Genes: WP_092692981.1

55. L-leucine transport via ABC system (periplasm)
   ATP [cytosol] + H2O [cytosol] + L-Leucine [periplasm] → ADP [cytosol] + H+ [cytosol] + L-Leucine [cytosol] + Phosphate [cytosol]
   Genes: (WP_092696342.1 and WP_092696343.1 and WP_092696344.1 and WP_092696345.1) or (WP_092686609.1 and WP_092686611.1 and WP_092686613.1 and WP_092686615.1 and WP_092686617.1)

56. Methanol reversible transport via diffusion (periplasm)
   Methanol [periplasm] ⇌ Methanol [cytosol]
   Genes: none (spontaneous)

57. Methanesulfonate transport via ABC system (periplasm)
   ATP [cytosol] + H2O [cytosol] + Methanesulfonate [periplasm] → ADP [cytosol] + H+ [cytosol] + Methanesulfonate [cytosol] + Phosphate [cytosol]

58. Phosphatidate transport via ABC system (n-C12:0, periplasm)
   ATP [cytosol] + H2O [cytosol] + 1,2-didodecanoyl-sn-glycerol 3-phosphate [cytosol] → ADP [cytosol] + H+ [cytosol] + Phosphate [cytosol] + 1,2-didodecanoyl-sn-glycerol 3-phosphate [periplasm]
   Genes: WP_092689350.1 or WP_092691063.1 or WP_092696092.1

59. Phosphatidate transport via ABC system (n-C14:0, periplasm)
   ATP [cytosol] + H2O [cytosol] + 1,2-ditetradecanoyl-sn-glycerol 3-phosphate [cytosol] → ADP [cytosol] + H+ [cytosol] + Phosphate [cytosol] + 1,2-ditetradecanoyl-sn-glycerol 3-phosphate [periplasm]
   Genes: WP_092689350.1 or WP_092691063.1 or WP_092696092.1

60. Phosphatidate transport via ABC system (n-C14:1, periplasm)
   ATP [cytosol] + H2O [cytosol] + 1,2-ditetradec-7-enoyl-sn-glycerol 3-phosphate [cytosol] → ADP [cytosol] + H+ [cytosol] + Phosphate [cytosol] + 1,2-ditetradec-7-enoyl-sn-glycerol 3-phosphate [periplasm]
   Genes: WP_092689350.1 or WP_092691063.1 or WP_092696092.1

61. Phosphatidate transport via ABC system (n-C16:0, periplasm)
   ATP [cytosol] + H2O [cytosol] + 1,2-dihexadecanoyl-sn-glycerol 3-phosphate [cytosol] → ADP [cytosol] + H+ [cytosol] + Phosphate [cytosol] + 1,2-dihexadecanoyl-sn-glycerol 3-phosphate [periplasm]
   Genes: WP_092689350.1 or WP_092691063.1 or WP_092696092.1

62. Phosphatidate transport via ABC system (n-C16:1, periplasm)
   ATP [cytosol] + H2O [cytosol] + 1,2-dihexadec-9-enoyl-sn-glycerol 3-phosphate [cytosol] → ADP [cytosol] + H+ [cytosol] + Phosphate [cytosol] + 1,2-dihexadec-9-enoyl-sn-glycerol 3-phosphate [periplasm]
   Genes: WP_092689350.1 or WP_092691063.1 or WP_092696092.1

63. Phosphatidate transport via ABC system (n-C18:0, periplasm)
   ATP [cytosol] + H2O [cytosol] + 1,2-dioctadecanoyl-sn-glycerol 3-phosphate [cytosol] → ADP [cytosol] + H+ [cytosol] + Phosphate [cytosol] + 1,2-dioctadecanoyl-sn-glycerol 3-phosphate [periplasm]
   Genes: WP_092689350.1 or WP_092691063.1 or WP_092696092.1

64. Phosphatidate transport via ABC system (n-C18:1, periplasm)
   ATP [cytosol] + H2O [cytosol] + 1,2-dioctadec-11-enoyl-sn-glycerol 3-phosphate [cytosol] → ADP [cytosol] + H+ [cytosol] + Phosphate [cytosol] + 1,2-dioctadec-11-enoyl-sn-glycerol 3-phosphate [periplasm]
   Genes: WP_092689350.1 or WP_092691063.1 or WP_092696092.1

65. Phosphatidylethanolamine transport via ABC system (n-C12:0, periplasm)
   ATP [cytosol] + H2O [cytosol] + Phosphatidylethanolamine (didodecanoyl, n-C12:0) [cytosol] → ADP [cytosol] + H+ [cytosol] + Phosphate [cytosol] + Phosphatidylethanolamine (didodecanoyl, n-C12:0) [periplasm]
   Genes: WP_092689350.1 or WP_092691063.1 or WP_092693260.1 or WP_092696092.1

66. Phosphatidylethanolamine transport via ABC system (n-C14:0, periplasm)
   ATP [cytosol] + H2O [cytosol] + Phosphatidylethanolamine (ditetradecanoyl, n-C14:0) [cytosol] → ADP [cytosol] + H+ [cytosol] + Phosphate [cytosol] + Phosphatidylethanolamine (ditetradecanoyl, n-C14:0) [periplasm]
   Genes: WP_092689350.1 or WP_092691063.1 or WP_092696092.1

67. Phosphatidylethanolamine transport via ABC system (n-C14:1, periplasm)
   ATP [cytosol] + H2O [cytosol] + Phosphatidylethanolamine (ditetradec-7-enoyl, n-C14:1) [cytosol] → ADP [cytosol] + H+ [cytosol] + Phosphate [cytosol] + Phosphatidylethanolamine (ditetradec-7-enoyl, n-C14:1) [periplasm]
   Genes: WP_092689350.1 or WP_092691063.1 or WP_092696092.1

68. Phosphatidylethanolamine transport via ABC system (n-C16:0, periplasm)
   ATP [cytosol] + H2O [cytosol] + Phosphatidylethanolamine (dihexadecanoyl, n-C16:0) [cytosol] → ADP [cytosol] + H+ [cytosol] + Phosphate [cytosol] + Phosphatidylethanolamine (dihexadecanoyl, n-C16:0) [periplasm]
   Genes: WP_092689350.1 or WP_092691063.1 or WP_092693260.1 or WP_092696092.1

69. Phosphatidylethanolamine transport via ABC system (n-C16:1, periplasm)
   ATP [cytosol] + H2O [cytosol] + Phosphatidylethanolamine (dihexadec-9enoyl, n-C16:1) [cytosol] → ADP [cytosol] + H+ [cytosol] + Phosphate [cytosol] + Phosphatidylethanolamine (dihexadec-9enoyl, n-C16:1) [periplasm]
   Genes: WP_092689350.1 or WP_092691063.1 or WP_092693260.1 or WP_092696092.1

70. Phosphatidylethanolamine transport via ABC system (n-C18:0, periplasm)
   ATP [cytosol] + H2O [cytosol] + Phosphatidylethanolamine (dioctadecanoyl, n-C18:0) [cytosol] → ADP [cytosol] + H+ [cytosol] + Phosphate [cytosol] + Phosphatidylethanolamine (dioctadecanoyl, n-C18:0) [periplasm]
   Genes: WP_092689350.1 or WP_092691063.1 or WP_092693260.1 or WP_092696092.1

71. Phosphatidylethanolamine transport via ABC system (n-C18:1, periplasm)
   ATP [cytosol] + H2O [cytosol] + Phosphatidylethanolamine (dioctadec-11-enoyl, n-C18:1) [cytosol] → ADP [cytosol] + H+ [cytosol] + Phosphate [cytosol] + Phosphatidylethanolamine (dioctadec-11-enoyl, n-C18:1) [periplasm]
   Genes: WP_092689350.1 or WP_092691063.1 or WP_092693260.1 or WP_092696092.1

72. Phosphatidylglycerol transport via ABC system (n-C12:0, periplasm)
   ATP [cytosol] + H2O [cytosol] + Phosphatidylglycerol (didodecanoyl, n-C12:0) [cytosol] → ADP [cytosol] + H+ [cytosol] + Phosphate [cytosol] + Phosphatidylglycerol (didodecanoyl, n-C12:0) [periplasm]
   Genes: WP_092689350.1 or WP_092691063.1 or WP_092696092.1

73. Phosphatidylglycerol transport via ABC system (n-C14:0, periplasm)
   ATP [cytosol] + H2O [cytosol] + Phosphatidylglycerol (ditetradecanoyl, n-C14:0) [cytosol] → ADP [cytosol] + H+ [cytosol] + Phosphate [cytosol] + Phosphatidylglycerol (ditetradecanoyl, n-C14:0) [periplasm]
   Genes: WP_092689350.1 or WP_092691063.1 or WP_092696092.1

74. Phosphatidylglycerol transport via ABC system (n-C14:1, periplasm)
   ATP [cytosol] + H2O [cytosol] + Phosphatidylglycerol (ditetradec-7-enoyl, n-C14:1) [cytosol] → ADP [cytosol] + H+ [cytosol] + Phosphate [cytosol] + Phosphatidylglycerol (ditetradec-7-enoyl, n-C14:1) [periplasm]
   Genes: WP_092689350.1 or WP_092691063.1 or WP_092696092.1

75. Phosphatidylglycerol transport via ABC system (n-C16:0, periplasm)
   ATP [cytosol] + H2O [cytosol] + Phosphatidylglycerol (dihexadecanoyl, n-C16:0) [cytosol] → ADP [cytosol] + H+ [cytosol] + Phosphate [cytosol] + Phosphatidylglycerol (dihexadecanoyl, n-C16:0) [periplasm]
   Genes: WP_092689350.1 or WP_092691063.1 or WP_092696092.1

76. Phosphatidylglycerol transport via ABC system (n-C16:1, periplasm)
   ATP [cytosol] + H2O [cytosol] + Phosphatidylglycerol (dihexadec-9-enoyl, n-C16:1) [cytosol] → ADP [cytosol] + H+ [cytosol] + Phosphate [cytosol] + Phosphatidylglycerol (dihexadec-9-enoyl, n-C16:1) [periplasm]
   Genes: WP_092689350.1 or WP_092691063.1 or WP_092696092.1

77. Phosphatidylglycerol transport via ABC system (n-C18:0, periplasm)
   ATP [cytosol] + H2O [cytosol] + Phosphatidylglycerol (dioctadecanoyl, n-C18:0) [cytosol] → ADP [cytosol] + H+ [cytosol] + Phosphate [cytosol] + Phosphatidylglycerol (dioctadecanoyl, n-C18:0) [periplasm]
   Genes: WP_092689350.1 or WP_092691063.1 or WP_092696092.1

78. Phosphatidylglycerol transport via ABC system (n-C18:1, periplasm)
   ATP [cytosol] + H2O [cytosol] + Phosphatidylglycerol (dioctadec-11-enoyl, n-C18:1) [cytosol] → ADP [cytosol] + H+ [cytosol] + Phosphate [cytosol] + Phosphatidylglycerol (dioctadec-11-enoyl, n-C18:1) [periplasm]
   Genes: WP_092689350.1 or WP_092691063.1 or WP_092696092.1

79. Phosphatidylglycerophosphate transport via ABC system (n-C12:0, periplasm)
   ATP [cytosol] + H2O [cytosol] + Phosphatidylglycerophosphate (didodecanoyl, n-C12:0) [cytosol] → ADP [cytosol] + H+ [cytosol] + Phosphate [cytosol] + Phosphatidylglycerophosphate (didodecanoyl, n-C12:0) [periplasm]
   Genes: WP_092689350.1 or WP_092691063.1 or WP_092693260.1 or WP_092696092.1

80. Phosphatidylglycerophosphate transport via ABC system (n-C14:0, periplasm)
   ATP [cytosol] + H2O [cytosol] + Phosphatidylglycerophosphate (ditetradecanoyl, n-C14:0) [cytosol] → ADP [cytosol] + H+ [cytosol] + Phosphate [cytosol] + Phosphatidylglycerophosphate (ditetradecanoyl, n-C14:0) [periplasm]
   Genes: WP_092689350.1 or WP_092691063.1 or WP_092696092.1

81. Phosphatidylglycerophosphate transport via ABC system (n-C14:1, periplasm)
   ATP [cytosol] + H2O [cytosol] + Phosphatidylglycerophosphate (ditetradec-7-enoyl, n-C14:1) [cytosol] → ADP [cytosol] + H+ [cytosol] + Phosphate [cytosol] + Phosphatidylglycerophosphate (ditetradec-7-enoyl, n-C14:1) [periplasm]
   Genes: WP_092689350.1 or WP_092691063.1 or WP_092696092.1

82. Phosphatidylglycerophosphate transport via ABC system (n-C16:0, periplasm)
   ATP [cytosol] + H2O [cytosol] + Phosphatidylglycerophosphate (dihexadecanoyl, n-C16:0) [cytosol] → ADP [cytosol] + H+ [cytosol] + Phosphate [cytosol] + Phosphatidylglycerophosphate (dihexadecanoyl, n-C16:0) [periplasm]
   Genes: WP_092689350.1 or WP_092691063.1 or WP_092693260.1 or WP_092696092.1

83. Phosphatidylglycerophosphate transport via ABC system (n-C16:1, periplasm)
   ATP [cytosol] + H2O [cytosol] + Phosphatidylglycerophosphate (dihexadec-9-enoyl, n-C16:1) [cytosol] → ADP [cytosol] + H+ [cytosol] + Phosphate [cytosol] + Phosphatidylglycerophosphate (dihexadec-9-enoyl, n-C16:1) [periplasm]
   Genes: WP_092689350.1 or WP_092691063.1 or WP_092693260.1 or WP_092696092.1

84. Phosphatidylglycerophosphate transport via ABC system (n-C18:0, periplasm)
   ATP [cytosol] + H2O [cytosol] + Phosphatidylglycerophosphate (dioctadecanoyl, n-C18:0) [cytosol] → ADP [cytosol] + H+ [cytosol] + Phosphate [cytosol] + Phosphatidylglycerophosphate (dioctadecanoyl, n-C18:0) [periplasm]
   Genes: WP_092689350.1 or WP_092691063.1 or WP_092693260.1 or WP_092696092.1

85. Phosphatidylglycerophosphate transport via ABC system (n-C18:1, periplasm)
   ATP [cytosol] + H2O [cytosol] + Phosphatidylglycerophosphate (dioctadec-11-enoyl, n-C18:1) [cytosol] → ADP [cytosol] + H+ [cytosol] + Phosphate [cytosol] + Phosphatidylglycerophosphate (dioctadec-11-enoyl, n-C18:1) [periplasm]
   Genes: WP_092689350.1 or WP_092691063.1 or WP_092693260.1 or WP_092696092.1

86. H+/Propionate symporter (periplasm)
   H+ [periplasm] + Propionate (n-C3:0) [periplasm] → H+ [cytosol] + Propionate (n-C3:0) [cytosol]
   Genes: WP_092691601.1

87. Na+/Propionate symporter (periplasm)
   Sodium [periplasm] + Propionate (n-C3:0) [periplasm] → Sodium [cytosol] + Propionate (n-C3:0) [cytosol]
   Genes: WP_092691601.1 or WP_092695889.1

88. L-proline transport via ABC system (periplasm)
   ATP [cytosol] + H2O [cytosol] + L-Proline [periplasm] → ADP [cytosol] + H+ [cytosol] + Phosphate [cytosol] + L-Proline [cytosol]
   Genes: (WP_092693523.1 and WP_092693525.1 and WP_092694093.1) or (WP_092694769.1 and WP_092694771.1 and WP_092694783.1) or (WP_092696342.1 and WP_092696343.1 and WP_092696344.1 and WP_092696345.1) or (WP_092686609.1 and WP_092686611.1 and WP_092686613.1 and WP_092686615.1 and WP_092686617.1)

89. L-proline reversible transport via proton symport (periplasm)
   H+ [periplasm] + L-Proline [periplasm] ⇌ H+ [cytosol] + L-Proline [cytosol]

90. L-Prolinylglycine (Pro-Gly) transport via ABC system (periplasm)
   ATP [cytosol] + H2O [cytosol] + L-Prolinylglycine [periplasm] → ADP [cytosol] + H+ [cytosol] + Phosphate [cytosol] + L-Prolinylglycine [cytosol]
   Genes: WP_092695705.1 and WP_092695707.1 and WP_092695709.1 and WP_092695711.1 and WP_092695713.1

91. Na+/Proline-L symporter (periplasm)
   Sodium [periplasm] + L-Proline [periplasm] → Sodium [cytosol] + L-Proline [cytosol]
   Genes: WP_092695889.1

92. Putrescine transport via ABC system (periplasm), EC 3.6.3.31
   ATP [cytosol] + H2O [cytosol] + Putrescine [periplasm] → ADP [cytosol] + H+ [cytosol] + Phosphate [cytosol] + Putrescine [cytosol]
   Genes: WP_092695519.1 or (WP_092686807.1 and WP_092686809.1 and WP_092688126.1 and WP_092689624.1) or (WP_092686807.1 and WP_092686809.1 and WP_092689624.1 and WP_092694153.1) or (WP_092688126.1 and WP_092688962.1 and WP_092695657.1 and WP_092695659.1) or (WP_092695519.1 and WP_092695521.1 and WP_092695523.1 and WP_092695525.1)

93. Pyruvate reversible transport via proton symport (periplasm)
   H+ [periplasm] + Pyruvate [periplasm] ⇌ H+ [cytosol] + Pyruvate [cytosol]
   Genes: WP_092691601.1

94. Pyruvate transport via sodium symport
   Sodium [periplasm] + Pyruvate [periplasm] → Sodium [cytosol] + Pyruvate [cytosol]
   Genes: WP_092691601.1

95. D-ribose transport via ABC system (periplasm), EC 3.6.3.17
   ATP [cytosol] + H2O [cytosol] + D-Ribose [periplasm] → ADP [cytosol] + H+ [cytosol] + Phosphate [cytosol] + D-Ribose [cytosol]
   Genes: WP_092691516.1 or (WP_092688077.1 and WP_092690887.1 and WP_092694179.1) or (WP_092690887.1 and WP_092691513.1 and WP_092694179.1) or (WP_092695964.1 and WP_092695965.1 and WP_092695966.1) or (WP_092692022.1 and WP_092695963.1 and WP_092695964.1 and WP_092695966.1) or (WP_092695963.1 and WP_092695964.1 and WP_092695965.1 and WP_092695966.1)

96. Salmochelin S4 transport via ABC system periplasm
   ATP [cytosol] + H2O [cytosol] + Salmochelin-S4 [cytosol] → ADP [cytosol] + H+ [cytosol] + Phosphate [cytosol] + Salmochelin-S4 [periplasm]
   Genes: WP_092691063.1

97. Sulfoacetate transport via ABC system (periplasm)
   ATP [cytosol] + H2O [cytosol] + Sulfoacetate [periplasm] → ADP [cytosol] + H+ [cytosol] + Phosphate [cytosol] + Sulfoacetate [cytosol]

98. Taurine transport via ABC system (periplasm), EC 3.6.3.36
   ATP [cytosol] + H2O [cytosol] + Taurine [periplasm] → ADP [cytosol] + H+ [cytosol] + Phosphate [cytosol] + Taurine [cytosol]

99. UHBZ1t LPAREN pp RPAREN
   H+ [periplasm] + 4-Hydroxybenzoate [periplasm] ⇌ 4-Hydroxybenzoate [cytosol] + H+ [cytosol]

100. Urea transport via facilitate diffusion (periplasm)
   Urea [periplasm] ⇌ Urea [cytosol]

101. L-valine transport via ABC system (periplasm)
   ATP [cytosol] + H2O [cytosol] + L-Valine [periplasm] → ADP [cytosol] + H+ [cytosol] + Phosphate [cytosol] + L-Valine [cytosol]
   Genes: WP_092696342.1 and WP_092696343.1 and WP_092696344.1 and WP_092696345.1

102. D-xylose transport via ABC system (periplasm)
   ATP [cytosol] + H2O [cytosol] + D-Xylose [periplasm] → ADP [cytosol] + H+ [cytosol] + Phosphate [cytosol] + D-Xylose [cytosol]
   Genes: WP_092686939.1 and WP_092686942.1 and WP_092695317.1

103. D-xylose transport in via proton symport (periplasm)
   H+ [periplasm] + D-Xylose [periplasm] → H+ [cytosol] + D-Xylose [cytosol]
   Genes: WP_092693774.1

104. L-arabinose transport via proton symport (periplasm)
   L-Arabinose [periplasm] + H+ [periplasm] ⇌ L-Arabinose [cytosol] + H+ [cytosol]
   Genes: WP_092694490.1

105. L-arabinose transport via proton antiport (periplasm)
   L-Arabinose [cytosol] + H+ [periplasm] → H+ [cytosol] + L-Arabinose [periplasm]
   Genes: WP_092692981.1

106. L-arginine transport via ABC system (periplasm), EC 3.6.3.21
   ATP [cytosol] + H2O [cytosol] + L-Arginine [periplasm] → ADP [cytosol] + L-Arginine [cytosol] + H+ [cytosol] + Phosphate [cytosol]
   Genes: (WP_092692158.1 and WP_092695954.1) or (WP_092696342.1 and WP_092696343.1 and WP_092696344.1 and WP_092696345.1)

107. L-arginine transport out via proton antiport (cytoplasm to periplasm)
   L-Arginine [cytosol] + H+ [periplasm] → H+ [cytosol] + L-Arginine [periplasm]
   Genes: WP_092691166.1 or WP_092694768.1

108. Arsenate reversible transport via symport (periplasm)
   H+ [periplasm] + Arsenate [periplasm] ⇌ Arsenate [cytosol] + H+ [cytosol]

109. Arsenate transporter via sodium antiport (periplasm)
   Arsenate [cytosol] + Sodium [periplasm] → Sodium [cytosol] + Arsenate [periplasm]
   Genes: WP_092690572.1

110. L-cysteine uptake via ABC system (periplasm), EC 3.6.3.21
   ATP [cytosol] + H2O [cytosol] + L-Cysteine [periplasm] → ADP [cytosol] + L-Cysteine [cytosol] + H+ [cytosol] + Phosphate [cytosol]
   Genes: WP_092695958.1 and WP_092695959.1 and WP_092695960.1

111. L-cysteine export via facilitated transport
   L-Cysteine [cytosol] → L-Cysteine [periplasm]
   Genes: WP_092693255.1

112. Indole transport via proton symport, irreversible (periplasm)
   H+ [cytosol] + Indole [cytosol] → H+ [periplasm] + Indole [periplasm]
   Genes: WP_092695943.1 or (WP_092695943.1 and WP_092695944.1) or (WP_092695943.1 and WP_092695944.1 and WP_092696078.1)

113. Indole transport via proton symport, reversible (periplasm)
   H+ [periplasm] + Indole [periplasm] ⇌ H+ [cytosol] + Indole [cytosol]

114. L-lysine transport via ABC system (periplasm), EC 3.6.3.21
   ATP [cytosol] + H2O [cytosol] + L-Lysine [periplasm] → ADP [cytosol] + H+ [cytosol] + L-Lysine [cytosol] + Phosphate [cytosol]
   Genes: WP_092692158.1 and WP_092695954.1

115. L-lysine transport out via proton antiport (cytoplasm to periplasm)
   L-Lysine [cytosol] + H+ [periplasm] → H+ [cytosol] + L-Lysine [periplasm]
   Genes: WP_092691166.1 or WP_092694768.1

116. Melibiose transport in via symport (periplasm)
   H+ [periplasm] + Melibiose [periplasm] → H+ [cytosol] + Melibiose [cytosol]

117. Melibiose transport in via antiport (periplasm)
   Melibiose [cytosol] + H+ [periplasm] → H+ [cytosol] + Melibiose [periplasm]
   Genes: WP_092692981.1

118. Spermidine transport via ABC system (periplasm), EC 3.6.3.31
   ATP [cytosol] + H2O [cytosol] + Spermidine [periplasm] → ADP [cytosol] + H+ [cytosol] + Phosphate [cytosol] + Spermidine [cytosol]
   Genes: (WP_092686807.1 and WP_092686809.1 and WP_092688126.1 and WP_092689624.1) or (WP_092686807.1 and WP_092686809.1 and WP_092689624.1 and WP_092694153.1) or (WP_092695519.1 and WP_092695521.1 and WP_092695523.1 and WP_092695525.1)

119. Spermidine transport out via proton antiport (periplasm)
   Spermidine [cytosol] + H+ [periplasm] → H+ [cytosol] + Spermidine [periplasm]

Subsystem: Transport, Inner Membrane